(R)-pantothenate biosynthesis in Domibacillus aminovorans

Class: Cofactor biosynthesis. Proteins placed by automatic annotation (unreviewed entries).

Sub-pathway: (R)-pantoate from 3-methyl-2-oxobutanoate
Step 1 of 2: 3-methyl-2-oxobutanoate hydroxymethyltransferase (EC 2.1.2.11). Genes: panB (AWH49_06045, A0A177KYI8)
  (6R)-5,10-methylene-5,6,7,8-tetrahydrofolate + 3-methyl-2-oxobutanoate + H2O = 2-dehydropantoate + (6S)-5,6,7,8-tetrahydrofolate [RHEA:11824]
Step 2 of 2: 2-dehydropantoate 2-reductase (EC 1.1.1.169). Genes: AWH49_01510 (A0A177LA55)
  (R)-pantoate + NADP(+) = 2-dehydropantoate + NADPH + H(+) [RHEA:16233]

Sub-pathway: beta-alanine from L-aspartate
Step 1 of 1: aspartate 1-decarboxylase (EC 4.1.1.11). Genes: panD (AWH49_06055, A0A177KXX3)
  L-aspartate + H(+) = beta-alanine + CO2 [RHEA:19497]

Sub-pathway: (R)-pantothenate from (R)-pantoate and beta-alanine
Step 1 of 1: pantoate--beta-alanine ligase (AMP-forming) (EC 6.3.2.1). Genes: panC (AWH49_06050, A0A177KXW6)
  (R)-pantoate + beta-alanine + ATP = (R)-pantothenate + AMP + diphosphate + H(+) [RHEA:10912]
